7-cyano-7-deazaguanine biosynthesis in Macrococcus bovicus

Class: Purine metabolism. Proteins placed by automatic annotation (unreviewed entries).

Member: 6-carboxytetrahydropterin synthase (EC 4.1.2.50). Genes: ERX55_06440 (A0A4R6BZX2), queD (ERX55_04325, A0A4R6C0N2)
  7,8-dihydroneopterin 3'-triphosphate + H2O = 6-carboxy-5,6,7,8-tetrahydropterin + triphosphate + acetaldehyde + 2 H(+) [RHEA:27966]
Member: 7-carboxy-7-deazaguanine synthase (EC 4.3.99.3). Genes: queE (ERX55_04320, A0A4V3BFK5)
  6-carboxy-5,6,7,8-tetrahydropterin + H(+) = 7-carboxy-7-carbaguanine + NH4(+) [RHEA:27974]
Member: 7-cyano-7-deazaguanine synthase (EC 6.3.4.20). Genes: queC (ERX55_04330, A0A4R6C159)
  7-carboxy-7-carbaguanine + NH4(+) + 2 ATP = 7-cyano-7-carbaguanine + 2 AMP + 2 diphosphate + 2 H(+) [RHEA:27982]
